# Mucin type O-glycan biosynthesis - Phlebotomus papatasi
KEGG pathway ppap00512
Organism: Phlebotomus papatasi (Eukaryotes > Animals > Insects > Diptera)
Genes are placed on KEGG's reference pathway by orthology. The organism may not use every step.
Only part of this genome's gene assignments is listed here.
Class: Metabolism > Glycan biosynthesis and metabolism

[Reactions]
* Tn antigen => Thomsen-Friedenreich antigen. UDP-D-galactose + Tn antigen <=> UDP + Thomsen-Friedenreich antigen (R05908, EC 2.4.1.122). Catalysed by glycoprotein-N-acetylgalactosamine 3-beta-galactosyltransferase: 129805910.
